Lrr1
Organism: Mus musculus (translated from human by orthology)
Evidence: text mining, prediction, high-throughput screens or automatic expansion of pathway diagrams; not curated as such by hand
Identifier: D3YY91
Protein name: Leucine-rich repeat protein 1

Text-mined or predicted regulation:
1. E2f4 (Transcription factor E2F4) regulates transcription of Lrr1 [HTRIdb, PAZAR, DoRothEA confidence D; PMID 17531812]
2. Transcription factors without a cited paper, each regulates transcription of Lrr1: E2f1 [ARACNe-GTEx, PAZAR, DoRothEA confidence D]; Ets1, Stat1, Tfap2c [PAZAR, DoRothEA confidence D]; Snapc4 [ReMap, DoRothEA confidence D]